5-phospho-alpha-D-ribose 1-diphosphate biosynthesis in Orthonyx spaldingii

Class: Metabolic intermediate biosynthesis. Proteins placed by automatic annotation (unreviewed entries).

Sub-pathway: 5-phospho-alpha-D-ribose 1-diphosphate from D-ribose 5-phosphate (route I)
Step 1 of 1: ribose-phosphate diphosphokinase (EC 2.7.6.1). Genes: Prps2 (ORTSPA_R01193, A0A7K8GC85)
  D-ribose 5-phosphate + ATP = 5-phospho-alpha-D-ribose 1-diphosphate + AMP + H(+) [RHEA:15609]
